Malonyl-CoA biosynthesis in Kazachstania africana CBS 2517

Class: Lipid metabolism. Proteins placed by automatic annotation (unreviewed entries).

Sub-pathway: malonyl-CoA from acetyl-CoA
Step 1 of 1: biotin carboxylase (EC 6.3.4.14); acetyl-CoA carboxylase (EC 6.4.1.2). Genes: KAFR0J02440 (KAFR_0J02440, H2B108)
  N(6)-biotinyl-L-lysyl-[protein] + hydrogencarbonate + ATP = N(6)-carboxybiotinyl-L-lysyl-[protein] + ADP + phosphate + H(+) [RHEA:13501]
  hydrogencarbonate + acetyl-CoA + ATP = malonyl-CoA + ADP + phosphate + H(+) [RHEA:11308]
